Valine, leucine and isoleucine degradation - Lawsonia intracellularis N343
KEGG pathway lir00280
Organism: Lawsonia intracellularis N343 (Prokaryotes > Bacteria > Thermodesulfobacteriota > Lawsonia)
Projected from a reference pathway through KEGG orthologs, so not all of it need apply to this organism.
Class: Metabolism > Amino acid metabolism

Reactions
L-Leucine <=> 4-Methyl-2-oxopentanoate. L-Leucine + 2-Oxoglutarate <=> 4-Methyl-2-oxopentanoate + L-Glutamate (R01090, EC 2.6.1.42). Catalysed by branched-chain amino acid aminotransferase: ilvE (LAW_00945), LAW_00983.
L-Valine <=> 3-Methyl-2-oxobutanoic acid. L-Valine + 2-Oxoglutarate <=> 3-Methyl-2-oxobutanoic acid + L-Glutamate (R01214, EC 2.6.1.42). Catalysed by branched-chain amino acid aminotransferase: ilvE, LAW_00983.
L-Isoleucine <=> (S)-3-Methyl-2-oxopentanoic acid. L-Isoleucine + 2-Oxoglutarate <=> (S)-3-Methyl-2-oxopentanoic acid + L-Glutamate (R02199, EC 2.6.1.42). Catalysed by branched-chain amino acid aminotransferase: ilvE, LAW_00983.
